Organism: Brucella tritici. Proteins placed by automatic annotation (unreviewed entries).

Sub-pathway: (S)-malate from isocitrate
Step 2 of 2: malate synthase (EC 2.3.3.9). Genes: glcB (F9K91_08175, A0A833CPR7)
  glyoxylate + acetyl-CoA + H2O = (S)-malate + CoA + H(+) [RHEA:18181]

Pathway: glyoxylate cycle (carbohydrate metabolism) in Brucella tritici.
